RNA processing > RNA surveillance > non-canonical RNA decapping and decay > exoribonuclease (RAT1/XRN2)
Miscanthus sinensis, MapMan bin assignment (PLAZA 5.0)

Identifier: 16.4.3.2
Parent bin: RNA processing > RNA surveillance > non-canonical RNA decapping and decay

Genes assigned to this bin (2):
- Misin13G045800
- Misin06G101400
